Protoporphyrin-IX biosynthesis in Thiobacillus denitrificans

Class: Porphyrin-containing compound metabolism. Proteins placed by automatic annotation (unreviewed entries).

Sub-pathway: 5-aminolevulinate from L-glutamyl-tRNA(Glu)
Step 1 of 2: glutamyl-tRNA reductase (EC 1.2.1.70). Genes: hemA (ABW22_07390, A0A106BQI4)
  (S)-4-amino-5-oxopentanoate + tRNA(Glu) + NADP(+) = L-glutamyl-tRNA(Glu) + NADPH + H(+) [RHEA:12344]
Step 2 of 2: glutamate-1-semialdehyde 2,1-aminomutase (EC 5.4.3.8). Genes: hemL (ABW22_07040, A0A106BQD9)
  (S)-4-amino-5-oxopentanoate = 5-aminolevulinate [RHEA:14265]

Sub-pathway: coproporphyrinogen-III from 5-aminolevulinate
Step 1 of 4: porphobilinogen synthase (EC 4.2.1.24). Genes: ABW22_05410 (A0A119CWM2)
  2 5-aminolevulinate = porphobilinogen + 2 H2O + H(+) [RHEA:24064]
Step 2 of 4: hydroxymethylbilane synthase (EC 2.5.1.61). Genes: hemC (ABW22_06985, A0A106BQB7)
  4 porphobilinogen + H2O = hydroxymethylbilane + 4 NH4(+) [RHEA:13185]
Step 3 of 4: uroporphyrinogen-III synthase (EC 4.2.1.75). Genes: ABW22_06990 (A0A106BQB5)
  hydroxymethylbilane = uroporphyrinogen III + H2O [RHEA:18965]
Step 4 of 4: uroporphyrinogen decarboxylase (EC 4.1.1.37). Genes: hemE (ABW22_09915, A0A106BN43), hemE (ABW22_03405, A0A106BSS2)
  uroporphyrinogen III + 4 H(+) = coproporphyrinogen III + 4 CO2 [RHEA:19865]

Sub-pathway: protoporphyrinogen-IX from coproporphyrinogen-III (AdoMet route)
Step 1 of 1: coproporphyrinogen dehydrogenase (EC 1.3.98.3). Genes: ABW22_03615 (A0A119CX85)
  coproporphyrinogen III + 2 S-adenosyl-L-methionine = protoporphyrinogen IX + 2 5'-deoxyadenosine + 2 L-methionine + 2 CO2 [RHEA:15425]

Sub-pathway: protoporphyrinogen-IX from coproporphyrinogen-III (O2 route)
Step 1 of 1: coproporphyrinogen oxidase (EC 1.3.3.3). Genes: hemF (ABW22_07520, A0A125BCW3)
  coproporphyrinogen III + O2 + 2 H(+) = protoporphyrinogen IX + 2 CO2 + 2 H2O [RHEA:18257]

Sub-pathway: protoporphyrin-IX from protoporphyrinogen-IX
Step 1 of 1. Genes: ABW22_07705 (A0A106BQU9)
  protoporphyrinogen IX + 3 A = protoporphyrin IX + 3 AH2 [RHEA:62000]
